Pathway: Bacterial secretion system - Alkalilimnicola ehrlichii
KEGG pathway aeh03070
Organism: Alkalilimnicola ehrlichii (Prokaryotes > Bacteria > other Gammaproteobacteria > Alkalilimnicola)
The steps and any description are KEGG's general ones. This genome's genes are matched to them by orthology.
Class: Environmental Information Processing > Membrane transport

Gram-negative bacteria secrete a wide range of proteins whose functions include biogenesis of organelles, such as pilli and flagella, nutrient acquisition, virulence, and efflux of drugs and other toxins. Six distinct secretion systems have been shown to mediate protein export through the inner and outer membranes of Gram-negative bacteria. These pathways are highly conserved throughout the Gram-negative bacterial species. In Gram-positive bacteria, secreted proteins are commonly translocated across the single membrane by the Sec pathway or the two-arginine (Tat) pathway.

## Genes
  Mlg_2639: type I secretion outer membrane protein, TolC family [K12340]
  Mlg_2145: outer membrane efflux protein [K12340]
  Mlg_0651: outer membrane efflux protein [K12340]
  Mlg_0943: type I secretion outer membrane protein, TolC family [K12340]
  Mlg_2401: general secretion pathway protein D [K02453]
  Mlg_2402: general secretion pathway protein C [K02452]
  Mlg_2392: general secretion pathway protein F [K02455]
  Mlg_2391: general secretion pathway protein G [K02456]
  Mlg_2390: general secretion pathway protein H [K02457]
  Mlg_2389: general secretion pathway protein I [K02458]
  Mlg_2388: general secretion pathway protein J [K02459]
  Mlg_2386: General secretion pathway protein K [K02460]
  Mlg_2385: general secretion pathway protein L [K02461]
  Mlg_2384: General secretion pathway M protein [K02462]
  Mlg_2399: type II secretion system protein E (GspE) [K02454; EC 7.4.2.8]
  Mlg_1218: protein-export membrane protein SecD [K03072]
  Mlg_1219: protein translocase subunit secF [K03074]
  Mlg_0445: protein translocase subunit secE/sec61 gamma [K03073]
  Mlg_1971: protein translocase subunit secG [K03075]
  Mlg_0478: protein translocase subunit secY/sec61 alpha [K03076]
  Mlg_1217: protein translocase subunit yajC [K03210]
  Mlg_1216: protein translocase subunit yajC [K03210]
  Mlg_2882: protein translocase subunit yidC [K03217]
  Mlg_2086: protein translocase subunit secA [K03070; EC 7.4.2.8]
  Mlg_2659: signal recognition particle-docking protein FtsY [K03110]
  Mlg_2571: protein translocase subunit secB [K03071]
  Mlg_1938: signal recognition particle subunit FFH/SRP54 (srp54) [K03106; EC 3.6.5.4]
  Mlg_2612: twin-arginine translocation protein, TatA/E family subunit [K03116]
  Mlg_2611: twin-arginine translocation protein, TatB subunit [K03117]
  Mlg_2610: Sec-independent protein translocase TatC [K03118]
  Mlg_1145: Rhs element Vgr protein [K11904]
  Mlg_0838: Rhs element Vgr protein [K11904]
  Mlg_0650: Rhs element Vgr protein [K11904]
  Mlg_0043: Rhs element Vgr protein [K11904]
  Mlg_0058: protein of unknown function DUF796 [K11903]
  Mlg_0051: conserved hypothetical protein [K11906]
  Mlg_0057: ImcF domain protein [K11891]
  Mlg_0053: conserved hypothetical protein [K11892]
